Lysine biosynthesis in Octadecabacter arcticus 238

Genome GCF_000155735.2 (Alphaproteobacteria); 11 of 12 orthologous groups present.

- MetL1, Aspartate kinase (COG0527; EC 2.7.2.4): OA238_RS17320 (WP_015496173.1, 412 aa)
  L-aspartate + ATP = 4-phospho-L-aspartate + ADP
- Asd, Aspartate-semialdehyde dehydrogenase (COG0136; EC 1.2.1.11): OA238_RS00545 (WP_015493615.1, 340 aa)
  L-aspartate 4-semialdehyde + phosphate + NADP(+) = 4-phospho-L-aspartate + NADPH + H(+)
- DapA, 4-hydroxy-tetrahydrodipicolinate synthase (COG0329; EC 4.3.3.7): OA238_RS00855 (WP_015493673.1, 290 aa), OA238_RS06845 (WP_015494627.1, 303 aa)
  L-aspartate 4-semialdehyde + pyruvate = (2S,4S)-4-hydroxy-2,3,4,5-tetrahydrodipicolinate + H2O + H(+)
- DapB, 4-hydroxy-tetrahydrodipicolinate reductase (COG0289; EC 1.17.1.8): OA238_RS22400 (WP_044038661.1, 272 aa)
  (1) (S)-2,3,4,5-tetrahydrodipicolinate + NAD(+) + H2O = (2S,4S)-4-hydroxy-2,3,4,5-tetrahydrodipicolinate + NADH + H(+). (2) (S)-2,3,4,5-tetrahydrodipicolinate + NADP(+) + H2O = (2S,4S)-4-hydroxy-2,3,4,5-tetrahydrodipicolinate + NADPH + H(+)
- DapD, Tetrahydrodipicolinate N-succinyltransferase (COG2171; EC 2.3.1.117): OA238_RS00270 (WP_015493570.1, 275 aa)
  (S)-2,3,4,5-tetrahydrodipicolinate + succinyl-CoA + H2O = (S)-2-succinylamino-6-oxoheptanedioate + CoA
- AbgB, N-acetyldiaminopimelate deacetylase (COG1473; EC 3.5.1.47): OA238_RS12445 (WP_015495445.1, 393 aa), OA238_RS13925 (WP_015495650.1, 387 aa), OA238_RS15220 (WP_015495857.1, 518 aa)
  N-acetyl-(2S,6S)-2,6-diaminopimelate + H2O = (2S,6S)-2,6-diaminopimelate + acetate
- DapF, Diaminopimelate epimerase (COG0253; EC 5.1.1.7): OA238_RS26125 (WP_015497489.1, 271 aa)
  (2S,6S)-2,6-diaminopimelate = meso-2,6-diaminopimelate
- LysA, Diaminopimelate decarboxylase (COG0019; EC 4.1.1.20): OA238_RS13965 (WP_015495658.1, 406 aa), OA238_RS20500 (WP_015496676.1, 421 aa)
  meso-2,6-diaminopimelate + H(+) = L-lysine + CO2
- ARO8, 2-aminoadipate aminotransferase (COG1167; EC 2.6.1.39): OA238_RS12905 (WP_217591579.1, 457 aa), OA238_RS19710 (WP_015496551.1, 487 aa)
  L-2-aminoadipate + 2-oxoglutarate = 2-oxoadipate + L-glutamate
- LysX, LysW-2-aminoadipate ligase (COG0189; EC 6.3.2.43): OA238_RS02525 (WP_015493951.1, 317 aa), OA238_RS07130 (WP_015494674.1, 466 aa), OA238_RS08205 (WP_015494832.1, 301 aa)
  [amino-group carrier protein]-C-terminal-L-glutamate + L-2-aminoadipate + ATP = [amino-group carrier protein]-C-terminal-N-(1,4-dicarboxybutan-1-yl)-L-glutamine + ADP + phosphate + H(+)
- Saccharopine reductase, EC 1.5.1.10 (COG1748): OA238_RS29015 (WP_144055903.1, 311 aa)
Not found in this genome: Lys2b (COG3320)
